MapMan bin: Cell cycle organisation > germline development > embryogenesis > regulatory factor (GEX1)
Species: Avicennia marina
Database: MapMan bin assignment (PLAZA 5.0)
Identifier: 13.7.4.1
Parent bin: Cell cycle organisation > germline development > embryogenesis

Genes assigned to this bin (1):
- MSTRG.11855
